Valine, leucine and isoleucine biosynthesis in Vanderwaltozyma polyspora (strain ATCC 22028 / DSM 70294)
Subsystem of Path2Models BMID000000141755, a genome-scale metabolic model of Vanderwaltozyma polyspora (strain ATCC 22028 / DSM 70294). It holds 22 reactions and 10 genes.
The model assigns no subsystems; reactions are grouped by the KEGG pathway of their KEGG reaction, so a group may be only a fragment of its pathway. Arrows are two-way because the pipeline did not curate directions.

- 3-hydroxy-3-methyl-2-oxobutanoate <=> 2-acetyllactate in the intracellular. 2-Acetolactate methylmutase (EC 1.1.1.86, 5.4.99.3), encoded by ILV5.
- H(+) + 2 pyruvate <=> CO(2) + 2-acetyllactate in the intracellular. pyruvate:pyruvate acetaldehydetransferase (decarboxylating) (EC 2.2.1.6, 4.1.3.18), encoded by ILV2 or ILV6.
- NADH(2-) + CO(2) + 2-oxobutanoate <=> D-erythro-3-methylmalate(2-) + NAD(+) in the intracellular. (2R,3S)-3-methylmalate:NAD+ oxidoreductase (EC 1.1.1.85, 1.1.1.n5), encoded by LEU2.
- H(+) + NADH(2-) + (2S)-2-isopropyl-3-oxosuccinate(2-) <=> NAD(+) + (2R,3S)-3-isopropylmalate(2-) in the intracellular. 3-Isopropylmalate:NAD+ oxidoreductase (EC 1.1.1.85), encoded by LEU2.
- (2R,3S)-3-isopropylmalate(2-) <=> 2-isopropylmaleate(2-) + H2O in the intracellular. 3-Isopropylmalate hydro-lyase (EC 4.2.1.33), encoded by LEU1.
- (2S)-2-isopropylmalate(2-) <=> 2-isopropylmaleate(2-) + H2O in the intracellular. 2-Isopropylmalate hydro-lyase (EC 4.2.1.33), encoded by LEU1.
- H(+) + NADH(2-) + NH4(+) + 4-methyl-2-oxopentanoate <=> L-leucine zwitterion + H2O + NAD(+) in the intracellular. L-leucine:NAD+ oxidoreductase (deaminating) (EC 1.4.1.9), encoded by Kpol_1000p11 or Kpol_265p4.
- 4-methyl-2-oxopentanoate + L-glutamate <=> L-leucine zwitterion + 2-oxoglutarate in the intracellular. L-Leucine:2-oxoglutarate aminotransferase (EC 2.6.1.42, 2.6.1.6, 2.6.1.67), encoded by Kpol_1000p11 or Kpol_265p4.
- 3-methyl-2-oxobutanoate + L-glutamate <=> L-valine zwitterion + 2-oxoglutarate in the intracellular. L-Valine:2-oxoglutarate aminotransferase (EC 2.6.1.42, 2.6.1.6), encoded by Kpol_1000p11 or Kpol_265p4.
- 2-oxoglutarate + L-isoleucine zwitterion <=> (S)-3-methyl-2-oxovalerate + L-glutamate in the intracellular. L-Isoleucine:2-oxoglutarate aminotransferase (EC 2.6.1.42, 2.6.1.67), encoded by Kpol_1000p11 or Kpol_265p4.
- H2O + (S)-3-methyl-2-oxovalerate <=> (2R,3R)-2,3-dihydroxy-3-methylpentanoate in the intracellular. (R)-2,3-Dihydroxy-3-methylpentanoate hydro-lyase (EC 4.2.1.9), encoded by ILV3.
- H(+) + (R)-3-hydroxy-3-methyl-2-oxopentanoate + NADPH <=> (2R,3R)-2,3-dihydroxy-3-methylpentanoate + NADP(+) in the intracellular. (R)-2,3-Dihydroxy-3-methylpentanoate:NADP+ oxidoreductase (isomerizing) (EC 1.1.1.86), encoded by ILV5.
- H(+) + 3-hydroxy-3-methyl-2-oxobutanoate + NADPH <=> NADP(+) + 2,3-dihydroxy-3-methylbutanoate in the intracellular. (R)-2,3-Dihydroxy-3-methylbutanoate:NADP+ oxidoreductase (isomerizing) (EC 1.1.1.86), encoded by ILV5.
- 2,3-dihydroxy-3-methylbutanoate <=> H2O + 3-methyl-2-oxobutanoate in the intracellular. 2,3-Dihydroxy-3-methylbutanoate hydro-lyase (EC 4.2.1.9), encoded by ILV3.
- H2O + acetyl-CoA(4-) + 3-methyl-2-oxobutanoate <=> H(+) + CoA + (2S)-2-isopropylmalate(2-) in the intracellular. acetyl-CoA:3-methyl-2-oxobutanoate C-acetyltransferase (thioester-hydrolysing, carboxymethyl-forming) (EC 2.3.3.13, 4.1.3.12), encoded by LEU4.
- 3-methyl-2-oxobutanoate + L-alanine zwitterion <=> L-valine zwitterion + pyruvate in the intracellular. L-Valine:pyruvate aminotransferase (EC 2.6.1.66), encoded by Kpol_1000p11 or Kpol_265p4.
- H(+) + 2-oxobutanoate + pyruvate <=> (S)-2-hydroxy-2-ethyl-3-oxobutanoate + CO(2) in the intracellular. pyruvate:2-oxobutanoate acetaldehydetransferase (decarboxylating) (EC 2.2.1.6, 4.1.3.18), encoded by ILV2 or ILV6.
- (S)-2-hydroxy-2-ethyl-3-oxobutanoate <=> (R)-3-hydroxy-3-methyl-2-oxopentanoate in the intracellular. (S)-2-Aceto-2-hydroxybutanoate:NADP+ oxidoreductase (isomerizing) (EC 1.1.1.86, 5.4.99.3), encoded by ILV5.
- H(+) + (2S)-2-isopropyl-3-oxosuccinate(2-) <=> CO(2) + 4-methyl-2-oxopentanoate in the intracellular. R01652 (EC 1.1.1.85), encoded by LEU2.
- H(+) + NADH(2-) + NH4(+) + 3-methyl-2-oxobutanoate <=> L-valine zwitterion + H2O + NAD(+) in the intracellular. L-Valine:NAD+ oxidoreductase(deaminating) (EC 1.4.1.23, 1.4.1.9), encoded by Kpol_1000p11 or Kpol_265p4.
- H2O + L-isoleucine zwitterion + NAD(+) <=> H(+) + NADH(2-) + NH4(+) + (S)-3-methyl-2-oxovalerate in the intracellular. L-Isoleucine:NAD+ oxidoreductase(deaminating) (EC 1.4.1.9), encoded by Kpol_1000p11 or Kpol_265p4.
- NH4(+) + 2-oxobutanoate <=> L-threonine zwitterion in the intracellular. L-threonine ammonia-lyase (2-oxobutanoate-forming) (EC 4.3.1.19), encoded by ILV1.

Genes: ILV1, Kpol_1000p11, Kpol_265p4, LEU2, ILV5, LEU1, LEU4, ILV3, ILV2, ILV6